Anthocyanin biosynthesis (delphinidin 3-O-glucoside)

Organism: Setaria viridis
Source: Plant Reactome R-SVI-1119514; GO: anthocyanin-containing compound metabolic process (GO:0046283)

Inferred computationally, by protein orthology, from the curated rice pathway; names of forms and residue numbers follow that pathway's proteins.

Part of: Secondary metabolism

Steps:

1. leucodelphinidin+O2+alpha-ketoglutarate->delphinidin+H2O+CO2+succinate
Reaction: leucodelphinidin + O2 + 2OG -> delphinidin + H2O + CO2 + SUCCA
Takes place in: cytosol
Catalysed by: LOC117850090, dioxygenase activity
Where:
  leucodelphinidin = flavan-3,3',4,4',5,5',7-heptol
  2OG = 2-oxoglutarate(2-)
  SUCCA = succinate(2-)

Participating genes (1): LOC117850090